# Nucleotide metabolism > pyrimidines > catabolism > cytidine deaminase

Organism: Amborella trichopoda
Source: MapMan bin assignment (PLAZA 5.0)

Genes assigned to this bin (1):
- ATR0716G029

Identifier: 6.2.4.2
Parent bin: Nucleotide metabolism > pyrimidines > catabolism
